One subsystem of AGORA2 Pseudomonas aeruginosa PA7, a genome-scale metabolic model of Pseudomonas aeruginosa PA7, version 2.01: 12 reactions and 30 genes.
Reactions are grouped by the subsystem they have in other AGORA2 strains.

- L-cysteinylglycine + Water => L-cysteine + Glycine in the cytoplasm. Alanyl Aminopeptidase (Cys-Gly) (EC 3.4.11.1, 3.4.11.2, 3.4.11.23, 3.4.13.-, 3.4.13.18), encoded by B7D75_RS11480 [WP_012075389.1] or PSPA7_RS08600 or PSPA7_RS11960 or PSPA7_RS07065 or PSPA7_RS06115 or PSPA7_RS09830 or pip [WP_012077746.1].
- ATP + L-cysteine + L-glutamate => ADP + gamma-L-Glutamyl-L-cysteine + proton + hydrogenphosphate in the cytoplasm. Gamma-Glutamylcysteine Synthetase (EC 6.3.2.2), encoded by gshA [WP_012077830.1] or PSPA7_RS28380.
- ATP + gamma-L-Glutamyl-L-cysteine + Glycine => ADP + Reduced glutathione + proton + hydrogenphosphate in the cytoplasm. Glutathione Synthetase (EC 6.3.2.3), encoded by PSPA7_RS02415.
- 15(S)-HPETE(1-) + 2 Reduced glutathione <=> Oxidized glutathione + Water + (15S)-15-Hydroxy-5,8,11-cis-13-trans-eicosatetraenoate in the cytoplasm. Glutathione: 15-HPETE oxidoreductase, encoded by B7D75_RS11005 [WP_012075279.1] or B7D75_RS21085 [WP_012076985.1] or PSPA7_RS19480 or WP_003086801.1.
- 2 Reduced glutathione + Nicotinamide adenine dinucleotide phosphate <=> Oxidized glutathione + proton + Nicotinamide adenine dinucleotide phosphate - reduced in the cytoplasm. glutathione disulfide reductase (EC 1.8.1.7), encoded by PSPA7_RS15510.
- 2 Reduced glutathione + Hydrogen peroxide => Oxidized glutathione + 2 Water in the cytoplasm. Glutathione Peroxidase (EC 1.11.1.9), encoded by B7D75_RS11005 [WP_012075279.1] or B7D75_RS21085 [WP_012076985.1] or PSPA7_RS19480 or WP_003086801.1 or WP_003086801.1 or PSPA7_RS19480 or B7D75_RS21085 [WP_012076985.1] or B7D75_RS11005 [WP_012075279.1].
- (gamma-Glutamylcysteine)n-glycine + Reduced glutathione <=> [Glu(-Cys)]n+1-Gly + Glycine in the cytoplasm. Glutathione:poly(4-glutamyl-cysteinyl)glycine 4-glutamylcysteinyltransferase, encoded by WP_012073971.1 or WP_011979201.1.
- 5-oxoprolinate + ATP + 2 Water => ADP + L-glutamate + proton + hydrogenphosphate in the cytoplasm. 5-Oxoproline Amidohydrolase (ATP-Hydrolysing) (Ir) (EC 3.5.2.9), encoded by speB [WP_012076438.1] or WP_012073918.1.
- L-3-Cyanoalanine + L-glutamate + proton <=> gamma-Glutamyl-beta-cyanoalanine + Water in the cytoplasm. (5-Glutamyl)-peptide:amino-acid 5-glutamyltransferase (EC 2.3.2.2), encoded by WP_012076542.1 or PSPA7_RS02150 or PSPA7_RS19230 or PSPA7_RS01155.
- L-3-Cyanoalanine + L-glutamate + 2 proton => gamma-Glutamyl-3-aminopropiononitrile + Carbon dioxide + Water in the cytoplasm. (5-Glutamyl)-peptide:amino-acid 5-glutamyltransferase (EC 2.3.2.2), encoded by WP_012076542.1 or PSPA7_RS02150 or PSPA7_RS19230 or PSPA7_RS01155.
- L-cysteinylglycine + L-glutamate => Reduced glutathione + Water in the cytoplasm. Gamma-glutamyltransferase (EC 2.3.2.2), encoded by WP_012076542.1 or PSPA7_RS02150 or PSPA7_RS19230 or PSPA7_RS01155.
- N1,N8-Bis(glutathionyl)spermidine + Hydroperoxide <=> Water + ROH + Trypanothione disulfide in the cytoplasm. trypanothione:hydroperoxide oxidoreductase, encoded by WP_012075578.1 or WP_003157755.1 or PSPA7_RS14875 or WP_003153031.1 or WP_003153303.1 or WP_003083605.1 or WP_012076898.1.

Genes: WP_012076542.1, PSPA7_RS02150, PSPA7_RS19230, PSPA7_RS01155, B7D75_RS11480, PSPA7_RS08600, PSPA7_RS11960, PSPA7_RS07065, PSPA7_RS06115, PSPA7_RS09830, pip, gshA, PSPA7_RS28380, B7D75_RS11005, B7D75_RS21085, PSPA7_RS19480, WP_003086801.1, PSPA7_RS15510, PSPA7_RS02415, speB, WP_012073918.1, WP_012073971.1, WP_011979201.1, WP_012075578.1, WP_003157755.1, PSPA7_RS14875, WP_003153031.1, WP_003153303.1, WP_003083605.1, WP_012076898.1

Subsystem: Glutathione metabolism